L-proline biosynthesis in Sphingobium terrigena

Class: Amino-acid biosynthesis. Proteins placed by automatic annotation (unreviewed entries).

Sub-pathway: L-glutamate 5-semialdehyde from L-glutamate
Step 1 of 2: glutamate 5-kinase (EC 2.7.2.11). Genes: proB (D0Z70_19475, A0A418YN54)
  L-glutamate + ATP = L-glutamyl 5-phosphate + ADP [RHEA:14877]
Step 2 of 2: glutamate-5-semialdehyde dehydrogenase (EC 1.2.1.41). Genes: proA (D0Z70_18295, A0A418YNR6)
  L-glutamate 5-semialdehyde + phosphate + NADP(+) = L-glutamyl 5-phosphate + NADPH + H(+) [RHEA:19541]

Sub-pathway: L-proline from L-glutamate 5-semialdehyde
Step 1 of 1: pyrroline-5-carboxylate reductase (EC 1.5.1.2). Genes: proC (D0Z70_20965, A0A418YMA0)
  L-proline + NADP(+) = (S)-1-pyrroline-5-carboxylate + NADPH + 2 H(+) [RHEA:14109]
  L-proline + NAD(+) = (S)-1-pyrroline-5-carboxylate + NADH + 2 H(+) [RHEA:14105]
